IMP biosynthesis via de novo pathway in Acetivibrio clariflavus DSM 19732

Class: Purine metabolism. Proteins placed by automatic annotation (unreviewed entries).

Sub-pathway: IMP from 5-formamido-1-(5-phospho-D-ribosyl)imidazole-4-carboxamide
Step 1 of 1: IMP cyclohydrolase (EC 3.5.4.10); phosphoribosylaminoimidazolecarboxamide formyltransferase (EC 2.1.2.3). Genes: purH (Clocl_3067, G8LV19)
  IMP + H2O = 5-formamido-1-(5-phospho-D-ribosyl)imidazole-4-carboxamide [RHEA:18445]
  (6R)-10-formyltetrahydrofolate + 5-amino-1-(5-phospho-beta-D-ribosyl)imidazole-4-carboxamide = 5-formamido-1-(5-phospho-D-ribosyl)imidazole-4-carboxamide + (6S)-5,6,7,8-tetrahydrofolate [RHEA:22192]

Sub-pathway: N(1)-(5-phospho-D-ribosyl)glycinamide from 5-phospho-alpha-D-ribose 1-diphosphate
Step 1 of 2: amidophosphoribosyltransferase (EC 2.4.2.14). Genes: purF (Clocl_3070, G8LV22), Clocl_3346 (G8LXC7)
  5-phospho-beta-D-ribosylamine + L-glutamate + diphosphate = 5-phospho-alpha-D-ribose 1-diphosphate + L-glutamine + H2O [RHEA:14905]
Step 2 of 2: phosphoribosylamine--glycine ligase (EC 6.3.4.13). Genes: purD (Clocl_3066, G8LV18)
  5-phospho-beta-D-ribosylamine + glycine + ATP = N(1)-(5-phospho-beta-D-ribosyl)glycinamide + ADP + phosphate + H(+) [RHEA:17453]

Sub-pathway: N(2)-formyl-N(1)-(5-phospho-D-ribosyl)glycinamide from N(1)-(5-phospho-D-ribosyl)glycinamide (10-formyl THF route)
Step 1 of 1: phosphoribosylglycinamide formyltransferase 1 (EC 2.1.2.2). Genes: purN (Clocl_3068, G8LV20)
  N(1)-(5-phospho-beta-D-ribosyl)glycinamide + (6R)-10-formyltetrahydrofolate = N(2)-formyl-N(1)-(5-phospho-beta-D-ribosyl)glycinamide + (6S)-5,6,7,8-tetrahydrofolate + H(+) [RHEA:15053]

Sub-pathway: 5-amino-1-(5-phospho-D-ribosyl)imidazole from N(2)-formyl-N(1)-(5-phospho-D-ribosyl)glycinamide
Step 2 of 2: phosphoribosylformylglycinamidine cyclo-ligase (EC 6.3.3.1). Genes: purM (Clocl_3069, G8LV21)
  2-formamido-N(1)-(5-O-phospho-beta-D-ribosyl)acetamidine + ATP = 5-amino-1-(5-phospho-beta-D-ribosyl)imidazole + ADP + phosphate + H(+) [RHEA:23032]

Sub-pathway: 5-amino-1-(5-phospho-D-ribosyl)imidazole-4-carboxylate from 5-amino-1-(5-phospho-D-ribosyl)imidazole (N5-CAIR route)
Step 2 of 2: 5-(carboxyamino)imidazole ribonucleotide mutase (EC 5.4.99.18). Genes: purE (Clocl_3071, G8LV23)
  5-carboxyamino-1-(5-phospho-D-ribosyl)imidazole + H(+) = 5-amino-1-(5-phospho-D-ribosyl)imidazole-4-carboxylate [RHEA:13193]

Sub-pathway: 5-amino-1-(5-phospho-D-ribosyl)imidazole-4-carboxamide from 5-amino-1-(5-phospho-D-ribosyl)imidazole-4-carboxylate
Step 1 of 2: phosphoribosylaminoimidazolesuccinocarboxamide synthase (EC 6.3.2.6). Genes: purC (Clocl_3926, G8M2J6)
  5-amino-1-(5-phospho-D-ribosyl)imidazole-4-carboxylate + L-aspartate + ATP = (2S)-2-[5-amino-1-(5-phospho-beta-D-ribosyl)imidazole-4-carboxamido]succinate + ADP + phosphate + 2 H(+) [RHEA:22628]
Step 2 of 2: adenylosuccinate lyase (EC 4.3.2.2). Genes: Clocl_1803 (G8LU24)
  (2S)-2-[5-amino-1-(5-phospho-beta-D-ribosyl)imidazole-4-carboxamido]succinate = 5-amino-1-(5-phospho-beta-D-ribosyl)imidazole-4-carboxamide + fumarate [RHEA:23920]
  N(6)-(1,2-dicarboxyethyl)-AMP = fumarate + AMP [RHEA:16853]
